Organism: Ferrovum myxofaciens. Proteins placed by automatic annotation (unreviewed entries).

Sub-pathway: glutaryl-CoA from L-lysine
Step 6 of 6: dihydrolipoyllysine-residue succinyltransferase (EC 2.3.1.61). Genes: sucB (FEMY_04840, A0A149W0G2)
  N(6)-[(R)-dihydrolipoyl]-L-lysyl-[protein] + succinyl-CoA = N(6)-[(R)-S(8)-succinyldihydrolipoyl]-L-lysyl-[protein] + CoA [RHEA:15213]

Pathway: L-lysine degradation via saccharopine pathway (amino-acid degradation) in Ferrovum myxofaciens.
